Isopentenyl diphosphate biosynthesis via DXP pathway in Longimycelium tulufanense

Class: Isoprenoid biosynthesis. Proteins placed by automatic annotation (unreviewed entries).

Sub-pathway: isopentenyl diphosphate from 1-deoxy-D-xylulose 5-phosphate
Step 1 of 6: 1-deoxy-D-xylulose-5-phosphate reductoisomerase (EC 1.1.1.267). Genes: dxr (GCM10012275_07520, A0A8J3C6B5)
  2-C-methyl-D-erythritol 4-phosphate + NADP(+) = 1-deoxy-D-xylulose 5-phosphate + NADPH + H(+) [RHEA:13717]
Step 2 of 6: 2-C-methyl-D-erythritol 4-phosphate cytidylyltransferase (EC 2.7.7.60). Genes: ispD (GCM10012275_14430, A0A8J3CC44)
  2-C-methyl-D-erythritol 4-phosphate + CTP + H(+) = 4-CDP-2-C-methyl-D-erythritol + diphosphate [RHEA:13429]
Step 3 of 6: 4-(cytidine 5'-diphospho)-2-C-methyl-D-erythritol kinase (EC 2.7.1.148). Genes: ispE (GCM10012275_51440, A0A8J3FW66)
  4-CDP-2-C-methyl-D-erythritol + ATP = 4-CDP-2-C-methyl-D-erythritol 2-phosphate + ADP + H(+) [RHEA:18437]
Step 4 of 6: 2-C-methyl-D-erythritol 2,4-cyclodiphosphate synthase (EC 4.6.1.12). Genes: ispF (GCM10012275_14420, A0A8J3C6W8)
  4-CDP-2-C-methyl-D-erythritol 2-phosphate = 2-C-methyl-D-erythritol 2,4-cyclic diphosphate + CMP [RHEA:23864]
Step 5 of 6: (E)-4-hydroxy-3-methylbut-2-enyl-diphosphate synthase (flavodoxin) (EC 1.17.7.3). Genes: gcpE (GCM10012275_07500, A0A8J3C846)
  (2E)-4-hydroxy-3-methylbut-2-enyl diphosphate + oxidized [flavodoxin] + H2O + 2 H(+) = 2-C-methyl-D-erythritol 2,4-cyclic diphosphate + reduced [flavodoxin] [RHEA:43604]
Step 6 of 6: 4-hydroxy-3-methylbut-2-enyl diphosphate reductase (EC 1.17.7.4). Genes: lytB (GCM10012275_44530, A0A8J3FY62)
  isopentenyl diphosphate + 2 oxidized [2Fe-2S]-[ferredoxin] + H2O = (2E)-4-hydroxy-3-methylbut-2-enyl diphosphate + 2 reduced [2Fe-2S]-[ferredoxin] + 2 H(+) [RHEA:24488]
  dimethylallyl diphosphate + 2 oxidized [2Fe-2S]-[ferredoxin] + H2O = (2E)-4-hydroxy-3-methylbut-2-enyl diphosphate + 2 reduced [2Fe-2S]-[ferredoxin] + 2 H(+) [RHEA:24825]
